Organism: Lolium perenne
Source: MapMan bin assignment (PLAZA 5.0)

Genes assigned to this bin (3):
- V3.Lp_chr1_0G15932
- V3.Lp_chr4_0G22662
- V3.Lp_chr3_0G20876

MapMan bin: Phytohormone action > jasmonic acid > perception and signal transduction > receptor complex > component COI
Identifier: 11.7.2.1.1
Parent bin: Phytohormone action > jasmonic acid > perception and signal transduction > receptor complex
